Methionine salvage pathway

Organism: Triticum dicoccoides
Source: Plant Reactome R-TDI-1119624; GO: L-methionine salvage (GO:0071267)

Inferred computationally, by protein orthology, from the curated rice pathway; names of forms and residue numbers follow that pathway's proteins.

Part of: Amino acid metabolism

Steps in order:

Step 1: Methionine adenosyltransferase
Equation: L-Met + ATP + H2O => AdoMet + Pi + PPi
Takes place in: cytosol
Catalysed by: S-adenosylmethionine synthetases, methionine adenosyltransferase activity (EC 2.5.1.6)
Where:
  L-Met = L-methionine zwitterion
  AdoMet = S-adenosyl-L-methionine zwitterion
  S-adenosylmethionine synthetases = any of Homologues of S-adenosylmethionine synthetase (LOC_OS01G18860.1), Homologues of S-adenosylmethionine synthetase (LOC_OS01G22010.1)
  Homologues of S-adenosylmethionine synthetase (LOC_OS01G18860.1) = any of TRIDC6AG024270, TRIDC6BG029570
  Homologues of S-adenosylmethionine synthetase (LOC_OS01G22010.1) = any of LOC119317352, LOC119276021, LOC119322711, TRIDC6BG045190, LOC119268092, TRIDC6AG038210
Follows, from another pathway: 5-methyltetrahydropteroyltriglutamate--homocysteine S-methyltransferase (in S-adenosyl-L-methionine cycle)
Leads to: step 2

Step 2: 1-aminocyclopropane-1-carboxylate synthase
Equation: AdoMet => 5'-methylthioadenosine + 1-aminocyclopropane-1-carboxylate
Takes place in: cytosol
Catalysed by: aminocyclopropane carboxylate synthetase, 1-aminocyclopropane-1-carboxylate synthase activity (EC 4.4.1.14)
Where:
  5'-methylthioadenosine = 5'-S-methyl-5'-thioadenosine
  1-aminocyclopropane-1-carboxylate = 1-aminocyclopropanecarboxylic acid
  aminocyclopropane carboxylate synthetase = any of Homologues of aminocyclopropane carboxylate synthase (LOC_OS04G48850.1), Homologues of aminocyclopropane carboxylate synthase (LOC_OS05G25490.1), Homologues of aminocyclopropane carboxylase synthase (LOC_OS03G51740.1)
  Homologues of aminocyclopropane carboxylate synthase (LOC_OS04G48850.1) = any of TRIDC2BG060250, TRIDC2AG057390
  Homologues of aminocyclopropane carboxylate synthase (LOC_OS05G25490.1) = any of TRIDC3BG017580, TRIDC3AG013130
  Homologues of aminocyclopropane carboxylase synthase (LOC_OS03G51740.1) = any of TRIDC4AG040120, TRIDC4BG009020
Leads to: step 3
Leads on, in another pathway, to: 1-aminocyclopropane-1-carboxylate oxidase (in Ethylene biosynthesis from methionine)

Step 3: Methylthioadenosine nucleosidase
Equation: 5'-methylthioadenosine + H2O => 5-methylthioribose + Ade
Takes place in: cytosol
Catalysed by: Homologues of MTA/SAH nucleosidase (LOC_OS06G02220.1), methylthioadenosine nucleosidase activity (EC 3.2.2.16)
Where:
  5-methylthioribose = S-methyl-5-thio-D-ribose
  Ade = adenine
  Homologues of MTA/SAH nucleosidase (LOC_OS06G02220.1) = any of TRIDC4AG067580, LOC119318699, TRIDC7AG003030, TRIDC3BG070580
Leads to: step 4

Step 4: 5-methylthioribose kinase
Equation: ATP + 5-methylthioribose => ADP + 5-methylthioribose-1-phosphate
Takes place in: cytosol
Catalysed by: Homologues of methylthioribose kinase (LOC_OS04G57410.1), S-methyl-5-thioribose kinase activity (EC 2.7.1.100)
Where:
  5-methylthioribose-1-phosphate = S-methyl-5-thio-alpha-D-ribose 1-phosphate
  Homologues of methylthioribose kinase (LOC_OS04G57410.1) = any of LOC119366266, TRIDC2AG075890
Leads to: step 5

Step 5: 5-methylthioribose-1-phosphate isomerase
Equation: 5-methylthioribose-1-phosphate => 5-methylthioribulose-1-phosphate
Takes place in: cytosol
Catalysed by: Homologues of methylthioribose-1-phosphate isomerase (LOC_OS11G11050.1), S-methyl-5-thioribose-1-phosphate isomerase activity (EC 5.3.1.23)
Where:
  5-methylthioribulose-1-phosphate = S-methyl-5-thio-D-ribulose 1-phosphate
  Homologues of methylthioribose-1-phosphate isomerase (LOC_OS11G11050.1) = any of TRIDC4AG032460, LOC119295371

Members (22): LOC119268092, LOC119276021, LOC119295371, LOC119317352, LOC119318699, LOC119322711, LOC119366266, TRIDC2AG057390, TRIDC2AG075890, TRIDC2BG060250, TRIDC3AG013130, TRIDC3BG017580, TRIDC3BG070580, TRIDC4AG032460, TRIDC4AG040120, TRIDC4AG067580, TRIDC4BG009020, TRIDC6AG024270, TRIDC6AG038210, TRIDC6BG029570, TRIDC6BG045190, TRIDC7AG003030